L-tryptophan biosynthesis in Microbotryum intermedium

Class: Amino-acid biosynthesis. Proteins placed by automatic annotation (unreviewed entries).

Sub-pathway: L-tryptophan from chorismate
Step 4 of 5: indole-3-glycerol-phosphate synthase (EC 4.1.1.48); phosphoribosylanthranilate isomerase (EC 5.3.1.24); anthranilate synthase (EC 4.1.3.27). Genes: BQ2448_866 (A0A238F6F6)
  1-(2-carboxyphenylamino)-1-deoxy-D-ribulose 5-phosphate + H(+) = (1S,2R)-1-C-(indol-3-yl)glycerol 3-phosphate + CO2 + H2O [RHEA:23476]
  N-(5-phospho-beta-D-ribosyl)anthranilate = 1-(2-carboxyphenylamino)-1-deoxy-D-ribulose 5-phosphate [RHEA:21540]
  chorismate + L-glutamine = anthranilate + pyruvate + L-glutamate + H(+) [RHEA:21732]
Step 5 of 5: tryptophan synthase (EC 4.2.1.20). Genes: BQ2448_7879 (A0A238FM55)
  (1S,2R)-1-C-(indol-3-yl)glycerol 3-phosphate + L-serine = D-glyceraldehyde 3-phosphate + L-tryptophan + H2O [RHEA:10532]
